# Riboflavin metabolism - Corynebacterium wankanglinii
KEGG pathway cwk00740
Organism: Corynebacterium wankanglinii (Prokaryotes > Bacteria > Actinomycetota > Corynebacterium)
The steps and any description are KEGG's general ones. This genome's genes are matched to them by orthology.
Class: Metabolism > Metabolism of cofactors and vitamins

Reactions:
GTP => 2,5-Diamino-6-(5-phospho-D-ribosylamino)pyrimidin-4(3H)-one. GTP + 4 H2O <=> Formate + 2,5-Diamino-6-(5-phospho-D-ribosylamino)pyrimidin-4(3H)-one + 2 Orthophosphate (R00425, EC 3.5.4.25). Catalysed by 3,4-dihydroxy 2-butanone 4-phosphate synthase / GTP cyclohydrolase II: IA203_06875.
2,5-Diamino-6-(5-phospho-D-ribosylamino)pyrimidin-4(3H)-one => 5-Amino-6-(5'-phosphoribosylamino)uracil. 2,5-Diamino-6-(5-phospho-D-ribosylamino)pyrimidin-4(3H)-one + H2O <=> 5-Amino-6-(5'-phosphoribosylamino)uracil + Ammonia (R03459, EC 3.5.4.26). Catalysed by diaminohydroxyphosphoribosylaminopyrimidine deaminase / 5-amino-6-(5-phosphoribosylamino)uracil reductase: ribD (IA203_06885).
5-Amino-6-(5'-phosphoribosylamino)uracil => 5-Amino-6-(5'-phospho-D-ribitylamino)uracil. 5-Amino-6-(5'-phospho-D-ribitylamino)uracil + NADP+ <=> 5-Amino-6-(5'-phosphoribosylamino)uracil + NADPH + H+ (R03458, EC 1.1.1.193). Catalysed by diaminohydroxyphosphoribosylaminopyrimidine deaminase / 5-amino-6-(5-phosphoribosylamino)uracil reductase: ribD.
D-Ribulose 5-phosphate => L-3,4-Dihydroxybutan-2-one 4-phosphate. D-Ribulose 5-phosphate <=> L-3,4-Dihydroxybutan-2-one 4-phosphate + Formate (R07281, EC 4.1.99.12). Catalysed by 3,4-dihydroxy 2-butanone 4-phosphate synthase / GTP cyclohydrolase II: IA203_06875.
5-Amino-6-(1-D-ribitylamino)uracil + L-3,4-Dihydroxybutan-2-one 4-phosphate => 6,7-Dimethyl-8-(D-ribityl)lumazine. 5-Amino-6-(1-D-ribitylamino)uracil + L-3,4-Dihydroxybutan-2-one 4-phosphate <=> 6,7-Dimethyl-8-(D-ribityl)lumazine + 2 H2O + Orthophosphate (R04457, EC 2.5.1.78). Catalysed by 6,7-dimethyl-8-ribityllumazine synthase: IA203_06870.
Riboflavin => FMN. ATP + Riboflavin <=> ADP + FMN (R00549, EC 2.7.1.26). Catalysed by riboflavin kinase / FMN adenylyltransferase: IA203_07615.
FMN => FAD. ATP + FMN <=> Diphosphate + FAD (R00161, EC 2.7.7.2). Catalysed by riboflavin kinase / FMN adenylyltransferase: IA203_07615.
